# Chlorocyclohexane and chlorobenzene degradation - Candidatus Nitrosocosmicus oleophilus
KEGG pathway taa00361
Organism: Candidatus Nitrosocosmicus oleophilus (Prokaryotes > Archaea > Nitrososphaerota > Nitrosocosmicus)
The steps and any description are KEGG's general ones. This genome's genes are matched to them by orthology.
Class: Metabolism > Xenobiotics biodegradation and metabolism

Reactions:
* 2,5-Dichloro-carboxymethylenebut-2-en-4-olide => 2,5-Dichloro-4-oxohex-2-enedioate. 2,5-Dichloro-carboxymethylenebut-2-en-4-olide + H2O <=> 2,5-Dichloro-4-oxohex-2-enedioate (R06835, EC 3.1.1.45). Catalysed by carboxymethylenebutenolidase: NMY3_03420, clcD (NMY3_00090).
* cis-2-Chloro-4-carboxymethylenebut-2-en-1,4-olide => 2-Chloromaleylacetate. cis-2-Chloro-4-carboxymethylenebut-2-en-1,4-olide + H2O <=> 2-Chloromaleylacetate (R05511, EC 3.1.1.45). Catalysed by carboxymethylenebutenolidase: NMY3_03420, clcD.
* trans-4-Carboxymethylenebut-2-en-4-olide => 2-Maleylacetate. trans-4-Carboxymethylenebut-2-en-4-olide + H2O <=> 2-Maleylacetate (R06838, EC 3.1.1.45). Catalysed by carboxymethylenebutenolidase: NMY3_03420, clcD.
* cis-4-Carboxymethylenebut-2-en-4-olide => 2-Maleylacetate. cis-4-Carboxymethylenebut-2-en-4-olide + H2O <=> 2-Maleylacetate (R03893, EC 3.1.1.45). Catalysed by carboxymethylenebutenolidase: NMY3_03420, clcD.
* Protoanemonin => cis-Acetylacrylate. Protoanemonin + H2O <=> cis-Acetylacrylate (R05510, EC 3.1.1.45). Catalysed by carboxymethylenebutenolidase: NMY3_03420, clcD.
* 4-Chlorocatechol => 5-Chloro-2-hydroxymuconic semialdehyde. 4-Chlorocatechol + Oxygen <=> 5-Chloro-2-hydroxymuconic semialdehyde (R05406, EC 1.13.11.2). Catalysed by catechol 2,3-dioxygenase: catE_1 (NMY3_01210), catE_2 (NMY3_01804).
* 2,3,5-Trichlorodienelactone => 2,3,5-Trichloromaleylacetate. 2,3,5-Trichlorodienelactone + H2O <=> 2,3,5-Trichloromaleylacetate (R09136, EC 3.1.1.45). Catalysed by carboxymethylenebutenolidase: NMY3_03420, clcD.

Compounds on the reference map, across all species:
CO2; Succinate; Catechol; Phenol; Glycolate; Hydroquinone; 2-Hydroxymuconate semialdehyde; Benzene; 4-Chlorophenol; 2-Maleylacetate; 4-Chlorocatechol; Pentachlorophenol; 2,4-Dichlorophenol; Benzene-1,2,4-triol; 3,5-Dichlorocatechol; Tetrachlorohydroquinone; 2-Chloro-cis,cis-muconate; 3-Chloro-cis,cis-muconate; 2,4-Dichlorophenoxyacetate; 2,4-Dichloro-cis,cis-muconate; cis-1,2-Dihydrobenzene-1,2-diol; cis-4-Carboxymethylenebut-2-en-4-olide; 2-Chloro-2,5-dihydro-5-oxofuran-2-acetate; cis-2-Chloro-4-carboxymethylenebut-2-en-1,4-olide; trans-2-Chloro-4-carboxymethylenebut-2-en-1,4-olide; 3-Chlorocatechol; 6-Chlorobenzene-1,2,4-triol; 2-Chloromaleylacetate; 1,2,4-Trichlorobenzene; gamma-Pentachlorocyclohexene; 1,3,4,6-Tetrachloro-1,4-cyclohexadiene; 2,4,5-Trichloro-2,5-cyclohexadiene-1-ol; 2,5-Dichloro-2,5-cyclohexadiene-1,4-diol; 2,5-Dichlorohydroquinone; Chlorohydroquinone; 2,5-Dichlorophenol; cis,cis-4-Hydroxymuconic semialdehyde; Chloroacetic acid; beta-1,2,3,4,5,6-Hexachlorocyclohexane; delta-3,4,5,6-Tetrachlorocyclohexene; Chlorobenzene; Lindane; 4-Chlorophenoxyacetate; 5-Chloro-2-hydroxymuconic semialdehyde; Protoanemonin; cis-Acetylacrylate; 1,4-Dichlorobenzene; 3,6-Dichloro-cis-1,2-dihydroxycyclohexa-3,5-diene; 3,6-Dichlorocatechol; 2,5-Dichloro-cis,cis-muconate; 2,6-Dichlorophenol; 2,6-Dichlorohydroquinone; 2,4,6-Trichlorophenol; 2,3,6-Trichlorohydroquinone; 2,4,5-Trichlorophenoxyacetic acid; 2,4,5-Trichlorophenol; 5-Chloro-1,2,4-trihydroxybenzene; 2-Hydroxy-1,4-benzoquinone; 5,6-Dichloro-1,3-cyclohexadiene; 3,4,6-Trichlorocatechol; 3,4,6-Trichloro-cis-1,2-dihydroxycyclohexa-3,5-diene; 2,3,5-Trichloro-cis,cis-muconate; 2,5-Dichloro-carboxymethylenebut-2-en-4-olide; 2,5-Dichloro-4-oxohex-2-enedioate; 2-Chloro-3-oxoadipate; 3-Chloro-cis-1,2-dihydroxycyclohexa-3,5-diene; trans-4-Carboxymethylenebut-2-en-4-olide; 2,4-Dichloroaniline; 4-Chloroaniline; beta-2,3,4,5,6-Pentachlorocyclohexanol; beta-2,3,5,6-Tetrachloro-1,4-cyclohexanediol; 3-Chloro-2-hydroxymuconic semialdehyde; 1,2,3,4-Tetrachlorobenzene; cis-Chlorobenzene dihydrodiol; Tetrachlorocatechol; Tetrachloro-cis,cis-muconate; 2,3,5-Trichlorodienelactone; 2,3,5-Trichloromaleylacetate; 2,4-Dichloro-3-oxoadipate; Chloranil; 2,6-Dichloro-p-benzoquinone; 2,5-Dichloro-p-benzoquinone; 5-Chloro-2-hydroxy-p-benzoquinone

Related pathways:
* Citrate cycle (TCA cycle); Benzoate degradation; Glyoxylate and dicarboxylate metabolism
